Organism: Oryzias melastigma. Proteins placed by automatic annotation (unreviewed entries).

Sub-pathway: phosphatidylcholine from phosphocholine
Step 1 of 2: choline-phosphate cytidylyltransferase (EC 2.7.7.15). Genes: ENSOMEG00000012423.1 (A0A3B3BZM3), ENSOMEG00000000691.1 (A0A3B3CN44), ENSOMEG00000018447.1 (A0A3B3DSC6)
  phosphocholine + CTP + H(+) = CDP-choline + diphosphate [RHEA:18997]

Not placed at a step:
Member: phosphatidylethanolamine N-methyltransferase (EC 2.1.1.17); phosphatidyl-N-methylethanolamine N-methyltransferase (EC 2.1.1.71). Genes: PEMT (A0A3B3DC85)
  a 1,2-diacyl-sn-glycero-3-phosphoethanolamine + S-adenosyl-L-methionine = a 1,2-diacyl-sn-glycero-3-phospho-N-methylethanolamine + S-adenosyl-L-homocysteine + H(+) [RHEA:11164]
  a 1,2-diacyl-sn-glycero-3-phospho-N-methylethanolamine + S-adenosyl-L-methionine = a 1,2-diacyl-sn-glycero-3-phospho-N,N-dimethylethanolamine + S-adenosyl-L-homocysteine + H(+) [RHEA:32735]
  a 1,2-diacyl-sn-glycero-3-phospho-N,N-dimethylethanolamine + S-adenosyl-L-methionine = a 1,2-diacyl-sn-glycero-3-phosphocholine + S-adenosyl-L-homocysteine + H(+) [RHEA:32739]
  1,2-di-(9Z,12Z,15Z-octadecatrienoyl)-sn-glycero-3-phosphoethanolamine + S-adenosyl-L-methionine = 1,2-di-(9Z,12Z,15Z-octadecatrienoyl)-sn-glycero-3-phospho-N-methylethanolamine + S-adenosyl-L-homocysteine + H(+) [RHEA:70751]
  1,2-di-(9Z,12Z,15Z-octadecatrienoyl)-sn-glycero-3-phospho-N,N-dimethylethanolamine + S-adenosyl-L-methionine = 1,2-di-(9Z,12Z,15Z-octadecatrienoyl)-sn-glycero-3-phosphocholine + S-adenosyl-L-homocysteine + H(+) [RHEA:70759]
  1,2-di-(9Z,12Z,15Z-octadecatrienoyl)-sn-glycero-3-phospho-N-methylethanolamine + S-adenosyl-L-methionine = 1,2-di-(9Z,12Z,15Z-octadecatrienoyl)-sn-glycero-3-phospho-N,N-dimethylethanolamine + S-adenosyl-L-homocysteine + H(+) [RHEA:70755]
  1,2-di-(9Z-octadecenoyl)-sn-glycero-3-phospho-N,N-dimethylethanolamine + S-adenosyl-L-methionine = 1,2-di-(9Z-octadecenoyl)-sn-glycero-3-phosphocholine + S-adenosyl-L-homocysteine + H(+) [RHEA:70623]
  1-hexadecanoyl-2-(4Z,7Z,10Z,13Z,16Z,19Z-docosahexaenoyl)-sn-glycero-3-phospho-N,N-dimethylethanolamine + S-adenosyl-L-methionine = 1-hexadecanoyl-2-(4Z,7Z,10Z,13Z,16Z,19Z-docosahexaenoyl)-sn-glycero-3-phosphocholine + S-adenosyl-L-homocysteine + H(+) [RHEA:70771]
  1,2-di-(9Z,12Z-octadecadienoyl)-sn-glycero-3-phospho-N,N-dimethylethanolamine + S-adenosyl-L-methionine = 1,2-di-(9Z,12Z-octadecadienoyl)-sn-glycero-3-phosphocholine + S-adenosyl-L-homocysteine + H(+) [RHEA:70747]
  1,2-di-(9Z,12Z-octadecadienoyl)-sn-glycero-3-phospho-N-methylethanolamine + S-adenosyl-L-methionine = 1,2-di-(9Z,12Z-octadecadienoyl)-sn-glycero-3-phospho-N,N-dimethylethanolamine + S-adenosyl-L-homocysteine + H(+) [RHEA:70743]
  1,2-di-(9Z-octadecenoyl)-sn-glycero-3-phosphoethanolamine + S-adenosyl-L-methionine = 1,2-di-(9Z-octadecenoyl)-sn-glycero-3-phospho-N-methylethanolamine + S-adenosyl-L-homocysteine + H(+) [RHEA:70619]
  1,2-di-(9Z-octadecenoyl)-sn-glycero-3-phospho-N-methylethanolamine + S-adenosyl-L-methionine = 1,2-di-(9Z-octadecenoyl)-sn-glycero-3-phospho-N,N-dimethylethanolamine + S-adenosyl-L-homocysteine + H(+) [RHEA:46112]
  1-hexadecanoyl-2-(4Z,7Z,10Z,13Z,16Z,19Z-docosahexaenoyl)-sn-glycero-3-phospho-N-methylethanolamine + S-adenosyl-L-methionine = 1-hexadecanoyl-2-(4Z,7Z,10Z,13Z,16Z,19Z-docosahexaenoyl)-sn-glycero-3-phospho-N,N-dimethylethanolamine + S-adenosyl-L-homocysteine + H(+) [RHEA:70767]
  1-hexadecanoyl-2-(4Z,7Z,10Z,13Z,16Z,19Z-docosahexaenoyl)-sn-glycero-3-phosphoethanolamine + S-adenosyl-L-methionine = 1-hexadecanoyl-2-(4Z,7Z,10Z,13Z,16Z,19Z-docosahexaenoyl)-sn-glycero-3-phospho-N-methylethanolamine + S-adenosyl-L-homocysteine + H(+) [RHEA:70763]
  1,2-di-(9Z,12Z-octadecadienoyl)-sn-glycero-3-phosphoethanolamine + S-adenosyl-L-methionine = 1,2-di-(9Z,12Z-octadecadienoyl)-sn-glycero-3-phospho-N-methylethanolamine + S-adenosyl-L-homocysteine + H(+) [RHEA:70739]

Pathway: phosphatidylcholine biosynthesis (phospholipid metabolism) in Oryzias melastigma.
